Organism: Streptococcus rubneri. Proteins placed by automatic annotation (unreviewed entries).

Sub-pathway: AMP from IMP
Step 1 of 2: adenylosuccinate synthase (EC 6.3.4.4). Genes: purA (E5S68_07395, A0A4Z1DVX7)
  IMP + L-aspartate + GTP = N(6)-(1,2-dicarboxyethyl)-AMP + GDP + phosphate + 2 H(+) [RHEA:15753]
Step 2 of 2: adenylosuccinate lyase (EC 4.3.2.2). Genes: purB (E5S68_09965, A0A4Z1DV80)
  N(6)-(1,2-dicarboxyethyl)-AMP = fumarate + AMP [RHEA:16853]
  (2S)-2-[5-amino-1-(5-phospho-beta-D-ribosyl)imidazole-4-carboxamido]succinate = 5-amino-1-(5-phospho-beta-D-ribosyl)imidazole-4-carboxamide + fumarate [RHEA:23920]

Pathway: AMP biosynthesis via de novo pathway (purine metabolism) in Streptococcus rubneri.
